Carbohydrate-active enzymes of one genome, by CAZy family (locus or protein name [GenBank protein]).
Glycoside Hydrolases (GH) in 51 proteins; GlycosylTransferases (GT) in 40 proteins; Carbohydrate Esterases (CE) in 4 proteins; Auxiliary Activitys (AA) in 1 proteins; Carbohydrate-Binding Modules (CBM) in 20 proteins

GH1 (2): CVS41_11860 [ATY77761.1]; CVS41_17560 [ATY78791.1]
GH2 (1): CVS41_00900 (LacZ) [ATY75821.1]
GH3 (1): CVS41_17540 [ATY78788.1]
GH8 (1): CVS41_18330 [ATY79372.1]
GH9 (1): CVS41_05835 [ATY76691.1]
GH13 (6): CVS41_02880 [ATY76158.1]; CVS41_09100 [ATY77273.1]; CVS41_15230 [ATY78381.1]; CVS41_10315 [ATY77477.1]; CVS41_18670 (TreC) [ATY78989.1]; CVS41_05505 [ATY76636.1]
GH16 (1): CVS41_17570 [ATY78792.1]
GH18+CBM5+CBM5 (2): CVS41_04815 [ATY76510.1]; CVS41_04825 [ATY76512.1]
GH19+CBM5 (1): CVS41_10900 [ATY77582.1]
GH20 (2): CVS41_13685 [ATY78097.1]; CVS41_05825 [ATY76689.1]
GH23 (6): CVS41_13540 [ATY78072.1]; CVS41_03320 [ATY79185.1]; CVS41_12420 [ATY77869.1]; CVS41_07145 [ATY79230.1]; CVS41_19315 [ATY79102.1]; CVS41_16770 [ATY78662.1]
GH23+CBM50+CBM50+CBM50 (1): CVS41_07270 [ATY76940.1]
GH32 (1): CVS41_14060 [ATY78166.1]
GH36 (1): CVS41_11240 [ATY77644.1]
GH38 (1): CVS41_09080 [ATY77269.1]
GH42 (1): CVS41_16065 [ATY78533.1]
GH53 (3): CVS41_16055 [ATY78531.1]; CVS41_16105 [ATY78541.1]; CVS41_16070 [ATY78534.1]
GH63 (1): CVS41_05665 [ATY76660.1]
GH73 (1): CVS41_13330 [ATY78033.1]
GH77 (1): CVS41_03715 [ATY76308.1]
GH84 (1): CVS41_13905 [ATY78137.1]
GH102 (1): CVS41_10280 [ATY77472.1]
GH103 (2): CVS41_13625 [ATY78086.1]; CVS41_05060 (MltB) [ATY76551.1]
GHnc (3): CVS41_04355 [ATY76426.1]; CVS41_17915 [ATY78856.1]; CVS41_10740 [ATY79284.1]
GT1 (1): CVS41_17320 [ATY78755.1]
GT2 (8): CVS41_18340 (BcsA) [ATY78936.1]; CVS41_00105 [ATY75686.1]; CVS41_18420 (PgaC) [ATY78950.1]; CVS41_15215 [ATY78378.1]; CVS41_11555 [ATY77705.1]; CVS41_08055 [ATY77083.1]; CVS41_14250 [ATY78202.1]; CVS41_08075 [ATY77087.1]
GT4 (10): CVS41_00090 [ATY75683.1]; CVS41_11550 [ATY77704.1]; CVS41_14205 [ATY78193.1]; CVS41_11480 [ATY77690.1]; CVS41_14265 [ATY78205.1]; CVS41_00100 [ATY75685.1]; CVS41_11485 [ATY77691.1]; CVS41_14190 [ATY78190.1]; CVS41_14200 [ATY78192.1]; CVS41_11565 [ATY77707.1]
GT4+CE4 (1): CVS41_00665 [ATY75776.1]
GT5 (1): CVS41_18545 [ATY78974.1]
GT9 (1): CVS41_00470 [ATY79145.1]
GT19 (1): CVS41_15505 [ATY78432.1]
GT25 (1): CVS41_00675 [ATY75778.1]
GT28 (1): CVS41_02265 (MurG) [ATY76057.1]
GT32 (1): CVS41_00680 [ATY75779.1]
GT35 (1): CVS41_11820 [ATY77754.1]
GT51 (4): CVS41_09830 [ATY79263.1]; CVS41_03865 (MrcB) [ATY76336.1]; CVS41_05390 [ATY76614.1]; CVS41_07910 (PbpC) [ATY77056.1]
GT104 (1): CVS41_05235 [ATY76585.1]
GT119 (2): CVS41_02260 [ATY76056.1]; CVS41_05065 [ATY76552.1]
GT121 (2): CVS41_00670 [ATY75777.1]; CVS41_11490 [ATY77692.1]
GTnc (4): CVS41_11505 [ATY77695.1]; CVS41_08015 (PseG) [ATY77075.1]; CVS41_14255 (fragment) [ATY78203.1]; CVS41_15225 [ATY78380.1]
CE4+GH153 (1): CVS41_18425 (PgaB) [ATY78951.1]
CE9 (1): CVS41_13700 [ATY78100.1]
CE11 (1): CVS41_02290 (LpxC) [ATY76061.1]
AA10+CBM73 (1): CVS41_18445 [ATY78955.1]
CBM4+GH9 (1): CVS41_17545 [ATY79363.1]
CBM5+CBM5 (1): CVS41_04830 [ATY76513.1]
CBM5+GH19+CBM73 (1): CVS41_04835 [ATY76514.1]
CBM34+GH13 (1): CVS41_00940 [ATY75828.1]
CBM41+CBM48+GH13 (1): CVS41_18305 [ATY78930.1]
CBM48+GH13 (3): CVS41_03705 (GlgX) [ATY76306.1]; CVS41_03710 [ATY76307.1]; CVS41_09475 (GlgX) [ATY77339.1]
CBM50+CBM50 (2): CVS41_04215 [ATY76402.1]; CVS41_17055 [ATY78706.1]
CBM73+GH18+CBM5 (1): CVS41_04875 [ATY79199.1]
CBMnc (1): CVS41_18065 [ATY78886.1]

Together, these records describe Aeromonas veronii X11.